Proteasomal Pup-dependent pathway in Bifidobacterium scardovii

Class: Protein degradation. Proteins placed by automatic annotation (unreviewed entries).

Other members. Genes: pafA (BSCA_1346, A0A087DIN3), BSCA_1347 (A0A087DIN4)
